Receptor: DSC2
Organism: Macaca mulatta

Ligands in cell-cell communication lists:
DSC2: listed by ConnectomeDB2025; inferred from the human pair; PMID 21098030
DSG1: listed by ConnectomeDB2025; inferred from the human pair; PMID 27298358
DSG2: listed by ConnectomeDB2025; inferred from the human pair; PMID 27298358
DSG3: listed by ConnectomeDB2025; inferred from the human pair; PMID 27298358